Peptidoglycan recycling in Paracoccus tibetensis

Class: Cell wall biogenesis. Proteins placed by automatic annotation (unreviewed entries).

Member: anhydro-N-acetylmuramic acid kinase (EC 2.7.1.170). Genes: anmK (SAMN05660710_01355, A0A1G5FC94)
  1,6-anhydro-N-acetyl-beta-muramate + ATP + H2O = N-acetyl-D-muramate 6-phosphate + ADP + H(+) [RHEA:24952]
